# Biosynthesis of various plant secondary metabolites - Pseudomonas citronellolis
KEGG pathway pcq00999
Organism: Pseudomonas citronellolis (Prokaryotes > Bacteria > other Gammaproteobacteria > Pseudomonas)
Projected from a reference pathway through KEGG orthologs, so not all of it need apply to this organism.
Class: Metabolism > Biosynthesis of other secondary metabolites

Reactions:
  L-Methionine => S-Adenosyl-L-methionine. Orthophosphate + Diphosphate + S-Adenosyl-L-methionine <=> ATP + L-Methionine + H2O (R00177, EC 2.5.1.6). Catalysed by S-adenosylmethionine synthetase: metK (PcP3B5_58060).
  cis-beta-D-Glucosyl-2-hydroxycinnamate => cis-2-Hydroxycinnamate. cis-beta-D-Glucosyl-2-hydroxycinnamate + H2O <=> cis-2-Hydroxycinnamate + D-Glucose (R04998, EC 3.2.1.21). Catalysed by beta-glucosidase: bglX (PcP3B5_16540).
  3-Dehydroshikimate => 3,5-Dehydroshikimate. 3-Dehydroshikimate + NADP+ <=> 3,5-Dehydroshikimate + NADPH + H+ (R12885, EC 1.1.1.25). Catalysed by shikimate dehydrogenase: aroE_1 (PcP3B5_00390).
